Arginine biosynthesis in Nostoc PCC 7120 FACHB-418

Genome GCF_000009705.1 (Cyanobacteriota); 11 of 12 orthologous groups present.

- ArgA, N-acetylglutamate synthase (COG1246; EC 2.3.1.1): PCC7120DELTA_RS02550 (WP_010994295.1, 156 aa), PCC7120DELTA_RS16390 (WP_010997076.1, 160 aa), PCC7120DELTA_RS16880 (WP_010997175.1, 164 aa), PCC7120DELTA_RS17405 (WP_231865466.1, 127 aa), PCC7120DELTA_RS19400 (WP_010997685.1, 156 aa), PCC7120DELTA_RS29240 (WP_201799716.1, 157 aa)
- ArgJ, Glutamate N-acetyltransferase (ornithine transacetylase) (COG1364; EC 2.3.1.1;EC 2.3.1.35): PCC7120DELTA_RS12180 (WP_010996231.1, 413 aa), PCC7120DELTA_RS22890 (WP_010998373.1, 387 aa)
- ArgB, N-acetylglutamate kinase (COG0548; EC 2.7.2.8): PCC7120DELTA_RS08075 (WP_010995417.1, 297 aa)
- ArgC, N-acetyl-gamma-glutamylphosphate reductase (COG0002; EC 1.2.1.38): PCC7120DELTA_RS14320 (WP_010996654.1, 322 aa), PCC7120DELTA_RS19410 (WP_010997687.1, 352 aa)
- ArgD, Acetylornithine aminotransferase (COG0160; EC 2.6.1.11): PCC7120DELTA_RS03905 (WP_010994572.1, 493 aa), PCC7120DELTA_RS13805 (WP_010996554.1, 431 aa)
- ArgD, Acetylornithine aminotransferase (COG4992; EC 2.6.1.11;EC 2.6.1.17): PCC7120DELTA_RS07255 (WP_010995254.1, 427 aa)
- CarA, Carbamoylphosphate synthase small subunit (COG0505; EC 6.3.5.5): PCC7120DELTA_RS07635 (WP_010995328.1, 388 aa)
- CarB, Carbamoylphosphate synthase large subunit (COG0458; EC 6.3.5.5): PCC7120DELTA_RS20760 (WP_010997950.1, 1104 aa)
- ArgF, Ornithine carbamoyltransferase (COG0078; EC 2.1.3.3): PCC7120DELTA_RS26140 (WP_010999033.1, 306 aa)
- ArgG, Argininosuccinate synthase (COG0137; EC 6.3.4.5): PCC7120DELTA_RS25590 (WP_010998928.1, 400 aa)
- ArgH, Argininosuccinate lyase (COG0165; EC 4.3.2.1): PCC7120DELTA_RS21140 (WP_010998028.1, 461 aa)
Not found in this genome: ArgE (COG0624)
